Fatty acid biosynthesis in Leptospira alstonii serovar Pingchang str. 80-412

Class: Lipid metabolism. Proteins placed by automatic annotation (unreviewed entries).

Member: 3-oxoacyl-[acyl-carrier-protein] reductase (EC 1.1.1.100). Genes: fabG (LEP1GSC193_1424, T0G4W1)
  a (3R)-hydroxyacyl-[ACP] + NADP(+) = a 3-oxoacyl-[ACP] + NADPH + H(+) [RHEA:17397]
Other members. Genes: LEP1GSC193_0280 (T0FSY7), acpP (LEP1GSC193_1425, T0H8D1)
